# Glioma - Pteronotus mesoamericanus (Parnell's mustached bat)
KEGG pathway ppam05214
Organism: Pteronotus mesoamericanus (Parnell's mustached bat) (Eukaryotes > Animals > Mammals > Chiroptera)
Derived from the reference map by orthology, which does not show that the pathway is active here.
Class: Human Diseases > Cancer: specific types

Gliomas are the most common of the primary brain tumors and account for more than 40% of all central nervous system neoplasms. Gliomas include tumours that are composed predominantly of astrocytes (astrocytomas), oligodendrocytes (oligodendrogliomas), mixtures of various glial cells (for example,oligoastrocytomas) and ependymal cells (ependymomas). The most malignant form of infiltrating astrocytoma - glioblastoma multiforme (GBM) - is one of the most aggressive human cancers. GBM may develop de novo (primary glioblastoma) or by progression from low-grade or anaplastic astrocytoma (secondary glioblastoma). Primary glioblastomas develop in older patients and typically show genetic alterations (EGFR amplification, p16/INK4a deletion, and PTEN mutations) at frequencies of 24-34%. Secondary glioblastomas develop in younger patients and frequently show overexpression of PDGF and CDK4 as well as p53 mutations (65%) and loss of Rb playing major roles in such transformations. Loss of PTEN has been implicated in both pathways, although it is much more common in the pathogenesis of primary GBM.

[Interactions and regulation (reference wiring, genes placed by orthology)]
* EGF activates EGFR.
* EGFR activates PLCG1/PLCG2 and SHC1 group (SHC1, SHC2, SHC3, SHC4) by phosphorylation.
* EGFR activates PIK3CD group (PIK3CD, PIK3CA, PIK3CB, PIK3R3, PIK3R1, PIK3R2).
* PLCG1/PLCG2 activates D-myo-Inositol 1,4,5-trisphosphate and Diacylglycerol.
* Diacylglycerol activates PRKCA/PRKCB/PRKCG.
* PRKCA/PRKCB/PRKCG indirectly activates HRAS/KRAS/NRAS.
* HRAS/KRAS/NRAS activates BRAF/RAF1/ARAF and PIK3CD group.
* PIK3CD group activates Phosphatidylinositol-3,4,5-trisphosphate.
* Phosphatidylinositol-3,4,5-trisphosphate activates AKT1/AKT3/AKT2.
* AKT1/AKT3/AKT2 activates MTOR by phosphorylation.
* BRAF/RAF1/ARAF activates MAP2K1/MAP2K2 by phosphorylation.
* MAP2K1/MAP2K2 activates MAPK3/MAPK1 by phosphorylation.
* SHC1 group activates GRB2.
* GRB2 activates SOS1/129064134 [SOS].
* SOS1/129064134 [SOS] activates HRAS/KRAS/NRAS.
* TGFA activates EGFR.
* PDGFA/PDGFB activates PDGFRA/PDGFRB.
* PDGFRA/PDGFRB activates PLCG1/PLCG2 and SHC1 group by phosphorylation.
* PDGFRA/PDGFRB activates PIK3CD group.
* IGF1 activates IGF1R.
* IGF1R activates PLCG1/PLCG2 and SHC1 group by phosphorylation.
* IGF1R activates PIK3CD group.
* Calcium cation activates CALML4 group (CALML4, CALM2, CALM1, CALML6, CALM3, CALML3, 129084580 [CALM], 129086576 [CALM]) and PRKCA/PRKCB/PRKCG.
* CALML4 group activates CAMK1G group (CAMK1G, CAMK1D, CAMK1, CAMK2D, CAMK2A, CAMK2B, CAMK2G, CAMK4).
* CAMK1G group indirectly activates HRAS/KRAS/NRAS.
* MDM2 inhibits TP53.
* TP53 induces expression of CDKN1A.
* CDKN1A inhibits the complex of CCND1 + CDK4/CDK6.
* The complex of CCND1 + CDK4/CDK6 phosphorylates RB1.
* RB1 dissociates from E2F1/E2F2/E2F3.
* PTEN has lost its interaction with Phosphatidylinositol-3,4,5-trisphosphate.
* D-myo-Inositol 1,4,5-trisphosphate activates PLCG1/PLCG2.
* TP53 has lost its interaction with CDKN1A, GADD45A/GADD45B/GADD45G, BAX, BAK1, DDB2 and POLK.
* The complex of CCND1 + CDK4/CDK6 phosphorylates RB1.

[Genes]
* PIK3CD (129075675): phosphatidylinositol 4,5-bisphosphate 3-kinase catalytic subunit delta isoform isoform X1 [K00922; EC 2.7.1.153]
* PIK3CA (129076577): phosphatidylinositol 4,5-bisphosphate 3-kinase catalytic subunit alpha isoform [K00922; EC 2.7.1.153]
* PIK3CB (129088291): phosphatidylinositol 4,5-bisphosphate 3-kinase catalytic subunit beta isoform [K00922; EC 2.7.1.153]
* PTEN (129069750): phosphatidylinositol 3,4,5-trisphosphate 3-phosphatase and dual-specificity protein phosphatase PTEN [K01110; EC 3.1.3.16, 3.1.3.48, 3.1.3.67]
* PLCG1 (129070698): 1-phosphatidylinositol 4,5-bisphosphate phosphodiesterase gamma-1 [K01116; EC 3.1.4.11]
* CDK4 (129075823): cyclin-dependent kinase 4 [K02089; EC 2.7.11.22]
* CDK6 (129063507): cyclin-dependent kinase 6 [K02091; EC 2.7.11.22]
* BAX (129082924): apoptosis regulator BAX [K02159]
* CALML4 (129063259): calmodulin-like protein 4 isoform X1 [K02183]
* CALM2 (129065634): calmodulin-2 [K02183]
* CALM1 (129065835): calmodulin-1 [K02183]
* CALML6 (129078752): calmodulin-like protein 6 [K02183]
* CALM3 (129082875): calmodulin-3 [K02183]
* 129084580: calmodulin-like [K02183]
* 129086576: calmodulin-alpha-like [K02183]
* CALML3 (129087301): calmodulin-like protein 3 [K02183]
* PIK3R3 (129069407): phosphatidylinositol 3-kinase regulatory subunit gamma isoform X1 [K02649]
* PIK3R1 (129074590): phosphatidylinositol 3-kinase regulatory subunit alpha isoform X1 [K02649]
* PIK3R2 (129074969): phosphatidylinositol 3-kinase regulatory subunit beta [K02649]
* PRKCA (129070225): protein kinase C alpha type [K02677; EC 2.7.11.13]
* HRAS (129073113): GTPase HRas isoform X1 [K02833]
* 129064134: son of sevenless [K03099]
* SOS1 (129066034): son of sevenless homolog 1 isoform X1 [K03099]
* POLK (129074622): DNA polymerase kappa isoform X1 [K03511; EC 2.7.7.7]
* EGF (129085287): pro-epidermal growth factor isoform X1 [K04357]
* PDGFA (129065324): platelet-derived growth factor subunit A isoform X1 [K04359]
* EGFR (129068919): epidermal growth factor receptor isoform X1 [K04361; EC 2.7.10.1]
* PDGFRA (129077631): platelet-derived growth factor receptor alpha isoform X1 [K04363; EC 2.7.10.1]
* GRB2 (129086587): growth factor receptor-bound protein 2 [K04364]
* BRAF (129062984): serine/threonine-protein kinase B-raf isoform X1 [K04365; EC 2.7.11.1]
* RAF1 (129088423): RAF proto-oncogene serine/threonine-protein kinase isoform X1 [K04366; EC 2.7.11.1]
* MAP2K1 (129064157): dual specificity mitogen-activated protein kinase kinase 1 [K04368; EC 2.7.12.2]
* MAP2K2 (129078155): dual specificity mitogen-activated protein kinase kinase 2 [K04369; EC 2.7.12.2]
* MAPK3 (129078069): mitogen-activated protein kinase 3 [K04371; EC 2.7.11.24]
* MAPK1 (129086248): mitogen-activated protein kinase 1 [K04371; EC 2.7.11.24]
* GADD45A (129069921): growth arrest and DNA damage-inducible protein GADD45 alpha [K04402]
* GADD45B (129081112): growth arrest and DNA damage-inducible protein GADD45 beta [K04402]
* GADD45G (129082291): growth arrest and DNA damage-inducible protein GADD45 gamma [K04402]
* TP53 (129072290): cellular tumor antigen p53 [K04451]
* AKT1 (129066231): RAC-alpha serine/threonine-protein kinase [K04456; EC 2.7.11.1]
* AKT3 (129073033): RAC-gamma serine/threonine-protein kinase [K04456; EC 2.7.11.1]
* AKT2 (129076641): RAC-beta serine/threonine-protein kinase [K04456; EC 2.7.11.1]
* CCND1 (129068523): G1/S-specific cyclin-D1 [K04503]
* CAMK2D (129062638): calcium/calmodulin-dependent protein kinase type II subunit delta isoform X1 [K04515; EC 2.7.11.17]
* CAMK2A (129066548): calcium/calmodulin-dependent protein kinase type II subunit alpha isoform X1 [K04515; EC 2.7.11.17]
* CAMK2B (129068934): calcium/calmodulin-dependent protein kinase type II subunit beta isoform X1 [K04515; EC 2.7.11.17]
* CAMK2G (129069869): calcium/calmodulin-dependent protein kinase type II subunit gamma isoform X1 [K04515; EC 2.7.11.17]
* IGF1R (129061268): insulin-like growth factor 1 receptor isoform X1 [K05087; EC 2.7.10.1]
* PDGFRB (129066549): platelet-derived growth factor receptor beta isoform X1 [K05089; EC 2.7.10.1]
* IGF1 (129071377): insulin-like growth factor I isoform X1 [K05459]
* PLCG2 (129075160): 1-phosphatidylinositol 4,5-bisphosphate phosphodiesterase gamma-2 [K05859; EC 3.1.4.11]
* CAMK4 (129083913): calcium/calmodulin-dependent protein kinase type IV isoform X1 [K05869; EC 2.7.11.17]
* SHC1 (129062405): SHC-transforming protein 1 [K06279]
* RB1 (129080865): retinoblastoma-associated protein isoform X1 [K06618]
* E2F3 (129085787): transcription factor E2F3 [K06620]
* CDKN1A (129067419): cyclin-dependent kinase inhibitor 1 [K06625]
* MDM2 (129075868): E3 ubiquitin-protein ligase Mdm2 isoform X1 [K06643; EC 2.3.2.27]
* MTOR (129075656): serine/threonine-protein kinase mTOR [K07203; EC 2.7.11.1]
* KRAS (129084969): GTPase KRas isoform X1 [K07827]
* NRAS (129063946): GTPase NRas [K07828]
* TGFA (129081363): protransforming growth factor alpha [K08774]
* CAMK1G (129062408): calcium/calmodulin-dependent protein kinase type 1G [K08794; EC 2.7.11.17]
* CAMK1D (129086851): calcium/calmodulin-dependent protein kinase type 1D isoform X1 [K08794; EC 2.7.11.17]
* CAMK1 (129087831): calcium/calmodulin-dependent protein kinase type 1 isoform X1 [K08794; EC 2.7.11.17]
* ARAF (129065223): serine/threonine-protein kinase A-Raf isoform X1 [K08845; EC 2.7.11.1]
* E2F2 (129068981): transcription factor E2F2 [K09389]
* DDB2 (129081434): DNA damage-binding protein 2 [K10140]
* BAK1 (129066993): bcl-2 homologous antagonist/killer [K14021]
* PDGFB (129077932): platelet-derived growth factor subunit B [K17386]
* SHC2 (129072430): SHC-transforming protein 2 [K17447]
* SHC3 (129082357): SHC-transforming protein 3 [K17448]
* SHC4 (129064266): SHC-transforming protein 4 [K17449]
* E2F1 (129070474): transcription factor E2F1 [K17454]
* PRKCB (129076731): protein kinase C beta type isoform X1 [K19662; EC 2.7.11.13]
* PRKCG (129081586): protein kinase C gamma type isoform X1 [K19663; EC 2.7.11.13]
